Clusters of the STRING functional association network
Organism: Anopheles epiroticus

Valine, leucine and isoleucine degradation, and Fatty acid beta-oxidation using acyl-CoA oxidase: A0A182P0Z6 (Uncharacterized protein); A0A182P1F2 (Uncharacterized protein); A0A182P2N2 (Uncharacterized protein); A0A182P2V5 (3-hydroxy-3-methylglutaryl coenzyme A synthase); A0A182P413 (Aldedh domain-containing protein); A0A182P4B5 (Uncharacterized protein); A0A182P4C1 (Uncharacterized protein); A0A182P4T4 (Acyl-coenzyme A oxidase); A0A182P505 (Uncharacterized protein); A0A182P7H8 (Uncharacterized protein); A0A182P7I3 (Uncharacterized protein); A0A182P883 (Uncharacterized protein); A0A182P982 (Aldedh domain-containing protein); A0A182P9K9 (Uncharacterized protein); A0A182PCI8 (Uncharacterized protein); A0A182PCZ0 (Acyl-coenzyme A oxidase); A0A182PDI2 (Acetyl-coenzyme A synthetase); A0A182PDJ5 (Fe-ADH domain-containing protein); A0A182PDK0 (Uncharacterized protein); A0A182PEX0 (Uncharacterized protein); A0A182PG53 (Aldedh domain-containing protein); A0A182PGE7 (DUF3730 domain-containing protein); A0A182PH13 (Uncharacterized protein); A0A182PHH0 (3-hydroxyisobutyrate dehydrogenase); A0A182PHN8 (Uncharacterized protein); A0A182PI81 (Acyl-coenzyme A oxidase); A0A182PIT8 (Uncharacterized protein); A0A182PJF8 (Uncharacterized protein); A0A182PJP5 (Uncharacterized protein); A0A182PLF7 (AcetylCoA_hyd_C domain-containing protein); A0A182PNH1 (PWWP domain-containing protein); A0A182PNM7 (3-hydroxyisobutyryl-CoA hydrolase, mitochondrial); A0A182PQL4 (Uncharacterized protein); A0A182PQV0 (Uncharacterized protein); A0A182PQX8 (Uncharacterized protein); A0A182PS24 (Aldedh domain-containing protein); A0A182PSJ1 (Uncharacterized protein); A0A182PSU3 (Uncharacterized protein); A0A182PTL4 (Uncharacterized protein); A0A240PK91 (Uncharacterized protein)
Fatty acid beta-oxidation, and ClpP/crotonase-like domain superfamily: A0A182P0Z6 (Uncharacterized protein); A0A182P1F2 (Uncharacterized protein); A0A182P2N2 (Uncharacterized protein); A0A182P2V5 (3-hydroxy-3-methylglutaryl coenzyme A synthase); A0A182P4C1 (Uncharacterized protein); A0A182P4T4 (Acyl-coenzyme A oxidase); A0A182P505 (Uncharacterized protein); A0A182P7H8 (Uncharacterized protein); A0A182P7I3 (Uncharacterized protein); A0A182P883 (Uncharacterized protein); A0A182P9K9 (Uncharacterized protein); A0A182PCI8 (Uncharacterized protein); A0A182PCZ0 (Acyl-coenzyme A oxidase); A0A182PDI2 (Acetyl-coenzyme A synthetase); A0A182PDJ5 (Fe-ADH domain-containing protein); A0A182PDK0 (Uncharacterized protein); A0A182PEX0 (Uncharacterized protein); A0A182PGE7 (DUF3730 domain-containing protein); A0A182PHN8 (Uncharacterized protein); A0A182PI81 (Acyl-coenzyme A oxidase); A0A182PIT8 (Uncharacterized protein); A0A182PJF8 (Uncharacterized protein); A0A182PJP5 (Uncharacterized protein); A0A182PLF7 (AcetylCoA_hyd_C domain-containing protein); A0A182PQL4 (Uncharacterized protein); A0A182PQV0 (Uncharacterized protein); A0A182PQX8 (Uncharacterized protein); A0A182PSJ1 (Uncharacterized protein); A0A182PSU3 (Uncharacterized protein); A0A182PTL4 (Uncharacterized protein)
Fatty acid beta-oxidation, and Ketone body metabolism: A0A182P0Z6 (Uncharacterized protein); A0A182P1F2 (Uncharacterized protein); A0A182P2N2 (Uncharacterized protein); A0A182P2V5 (3-hydroxy-3-methylglutaryl coenzyme A synthase); A0A182P4C1 (Uncharacterized protein); A0A182P4T4 (Acyl-coenzyme A oxidase); A0A182P7H8 (Uncharacterized protein); A0A182P7I3 (Uncharacterized protein); A0A182P9K9 (Uncharacterized protein); A0A182PCZ0 (Acyl-coenzyme A oxidase); A0A182PDK0 (Uncharacterized protein); A0A182PHN8 (Uncharacterized protein); A0A182PI81 (Acyl-coenzyme A oxidase); A0A182PIT8 (Uncharacterized protein); A0A182PJF8 (Uncharacterized protein); A0A182PJP5 (Uncharacterized protein); A0A182PQL4 (Uncharacterized protein); A0A182PQV0 (Uncharacterized protein); A0A182PQX8 (Uncharacterized protein); A0A182PSJ1 (Uncharacterized protein); A0A182PTL4 (Uncharacterized protein)
Fatty acid beta-oxidation: A0A182P1F2 (Uncharacterized protein); A0A182P4T4 (Acyl-coenzyme A oxidase); A0A182P7H8 (Uncharacterized protein); A0A182P7I3 (Uncharacterized protein); A0A182PCZ0 (Acyl-coenzyme A oxidase); A0A182PHN8 (Uncharacterized protein); A0A182PI81 (Acyl-coenzyme A oxidase); A0A182PIT8 (Uncharacterized protein); A0A182PJF8 (Uncharacterized protein); A0A182PJP5 (Uncharacterized protein); A0A182PQV0 (Uncharacterized protein); A0A182PQX8 (Uncharacterized protein)
Beta oxidation of myristoyl-CoA to lauroyl-CoA, and medium-chain-acyl-CoA dehydrogenase activity: A0A182P4T4 (Acyl-coenzyme A oxidase); A0A182P7H8 (Uncharacterized protein); A0A182PHN8 (Uncharacterized protein); A0A182PIT8 (Uncharacterized protein); A0A182PJP5 (Uncharacterized protein)
Synthesis and degradation of ketone bodies: A0A182P0Z6 (Uncharacterized protein); A0A182P2N2 (Uncharacterized protein); A0A182P2V5 (3-hydroxy-3-methylglutaryl coenzyme A synthase); A0A182P9K9 (Uncharacterized protein); A0A182PQL4 (Uncharacterized protein)
Acetate metabolic process, and Glyoxylate cycle: A0A182PCI8 (Uncharacterized protein); A0A182PDI2 (Acetyl-coenzyme A synthetase); A0A182PDJ5 (Fe-ADH domain-containing protein); A0A182PGE7 (DUF3730 domain-containing protein); A0A182PLF7 (AcetylCoA_hyd_C domain-containing protein)
Aldehyde dehydrogenase, cysteine active site, and Branched-chain amino acid catabolism: A0A182P413 (Aldedh domain-containing protein); A0A182P4B5 (Uncharacterized protein); A0A182P982 (Aldedh domain-containing protein); A0A182PG53 (Aldedh domain-containing protein); A0A182PH13 (Uncharacterized protein); A0A182PHH0 (3-hydroxyisobutyrate dehydrogenase); A0A182PNH1 (PWWP domain-containing protein); A0A182PNM7 (3-hydroxyisobutyryl-CoA hydrolase, mitochondrial); A0A182PS24 (Aldedh domain-containing protein); A0A240PK91 (Uncharacterized protein)
Aldehyde dehydrogenase, cysteine active site, and Regulation of glutamate metabolic process: A0A182P413 (Aldedh domain-containing protein); A0A182P982 (Aldedh domain-containing protein); A0A182PNH1 (PWWP domain-containing protein); A0A182PS24 (Aldedh domain-containing protein); A0A240PK91 (Uncharacterized protein)
SCP2 sterol-binding domain, and Protein import into peroxisome matrix, docking: A0A182P2Z9 (SCP2 domain-containing protein); A0A182P3V5 (Uncharacterized protein); A0A182PA42 (Choline acetyltransferase); A0A182PF42 (Uncharacterized protein); A0A182PIT9 (TPR_REGION domain-containing protein); A0A182PJ65 (Uncharacterized protein); A0A182PKJ9 (DUF4097 domain-containing protein); A0A182PLF1 (SCP2 domain-containing protein); A0A182PNM2 (SCP2 domain-containing protein); A0A182PNM3 (Uncharacterized protein); A0A182PR27 (PDZ_6 domain-containing protein); A0A182PTI1 (SH3 domain-containing protein)
Protein import into peroxisome matrix, docking, and SCP2 sterol-binding domain: A0A182PIT9 (TPR_REGION domain-containing protein); A0A182PJ65 (Uncharacterized protein); A0A182PKJ9 (DUF4097 domain-containing protein); A0A182PLF1 (SCP2 domain-containing protein); A0A182PR27 (PDZ_6 domain-containing protein); A0A182PTI1 (SH3 domain-containing protein)
Mixed, incl. Fatty acid biosynthesis, and TP53 regulates transcription of several additional cell death genes whose specific roles in p53-dependent apoptosis remain uncertain: A0A182P1E7 (Uncharacterized protein); A0A182P1P4 (Uncharacterized protein); A0A182P280 (PKS_KS domain-containing protein); A0A182P4Y7 (Uncharacterized protein); A0A182P525 (Uncharacterized protein); A0A182P667 (Carrier domain-containing protein); A0A182P668 (Uncharacterized protein); A0A182P7I4 (PKS_ER domain-containing protein); A0A182P963 (Uncharacterized protein); A0A182PAL9 (PKS_ER domain-containing protein); A0A182PAP7 (Uncharacterized protein); A0A182PC27 (Carrier domain-containing protein); A0A182PCH9 (ATP-citrate synthase); A0A182PEH7 (AMP-binding domain-containing protein); A0A182PFR7 (Uncharacterized protein); A0A182PFR9 (PKS_ER domain-containing protein); A0A182PHM7 (PKS_AT domain-containing protein); A0A182PN71 (Uncharacterized protein); A0A182PP56 (Uncharacterized protein); A0A182PPF9 (PKS_ER domain-containing protein); A0A182PPG0 (Uncharacterized protein); A0A182PWR1 (PKS_KS domain-containing protein)
Fatty acid biosynthesis, and Zinc-binding dehydrogenase: A0A182P1E7 (Uncharacterized protein); A0A182P1P4 (Uncharacterized protein); A0A182P280 (PKS_KS domain-containing protein); A0A182P4Y7 (Uncharacterized protein); A0A182P667 (Carrier domain-containing protein); A0A182P668 (Uncharacterized protein); A0A182P7I4 (PKS_ER domain-containing protein); A0A182P963 (Uncharacterized protein); A0A182PAL9 (PKS_ER domain-containing protein); A0A182PAP7 (Uncharacterized protein); A0A182PC27 (Carrier domain-containing protein); A0A182PCH9 (ATP-citrate synthase); A0A182PEH7 (AMP-binding domain-containing protein); A0A182PFR7 (Uncharacterized protein); A0A182PHM7 (PKS_AT domain-containing protein); A0A182PPF9 (PKS_ER domain-containing protein); A0A182PWR1 (PKS_KS domain-containing protein)
Mixed, incl. Globin, and Aralkylamine N-acetyltransferase activity: A0A182P1P2 (Uncharacterized protein); A0A182PAQ7 (GLOBIN domain-containing protein); A0A182PB77 (N-acetyltransferase domain-containing protein); A0A182PBP1 (GLOBIN domain-containing protein); A0A182PEW3 (N-acetyltransferase domain-containing protein); A0A182PHA7 (GLOBIN domain-containing protein); A0A182PNQ1 (Uncharacterized protein); A0A182PUV6 (Uncharacterized protein); A0A182PUV8 (Vitellogenin domain-containing protein); A0A240PKZ7 (RRM domain-containing protein)
Phosphopantetheine binding, and Fatty acid biosynthesis: A0A182P1E7 (Uncharacterized protein); A0A182P1P4 (Uncharacterized protein); A0A182P280 (PKS_KS domain-containing protein); A0A182P4Y7 (Uncharacterized protein); A0A182P667 (Carrier domain-containing protein); A0A182P7I4 (PKS_ER domain-containing protein); A0A182PC27 (Carrier domain-containing protein); A0A182PCH9 (ATP-citrate synthase); A0A182PEH7 (AMP-binding domain-containing protein); A0A182PFR7 (Uncharacterized protein); A0A182PHM7 (PKS_AT domain-containing protein); A0A182PWR1 (PKS_KS domain-containing protein)
Acyl transferase domain superfamily, and Oxidoreductase activity, acting on the CH-CH group of donors, NAD or NADP as acceptor: A0A182P1P4 (Uncharacterized protein); A0A182P280 (PKS_KS domain-containing protein); A0A182P667 (Carrier domain-containing protein); A0A182P7I4 (PKS_ER domain-containing protein); A0A182PFR7 (Uncharacterized protein); A0A182PHM7 (PKS_AT domain-containing protein)
Globin, and Lipoprotein amino terminal region: A0A182PAQ7 (GLOBIN domain-containing protein); A0A182PBP1 (GLOBIN domain-containing protein); A0A182PEW3 (N-acetyltransferase domain-containing protein); A0A182PUV6 (Uncharacterized protein); A0A182PUV8 (Vitellogenin domain-containing protein)
Mixed, incl. Partial AB-hydrolase lipase domain, and Hemocyanin, copper containing domain: A0A182P053 (Uncharacterized protein); A0A182P2L1 (Uncharacterized protein); A0A182P3E8 (Nitroreductase domain-containing protein); A0A182PC49 (Abhydro_lipase domain-containing protein); A0A182PDB0 (FAA_hydrolase domain-containing protein); A0A182PEC6 (Methionine aminopeptidase); A0A182PGK0 (Abhydro_lipase domain-containing protein); A0A182PH87 (Uncharacterized protein); A0A182PJ13 (Uncharacterized protein); A0A182PU77 (Uncharacterized protein)
Mixed, incl. Peptidase M24A, methionine aminopeptidase, subfamily 1, and Lipase, eukaryotic: A0A182P053 (Uncharacterized protein); A0A182P2L1 (Uncharacterized protein); A0A182P3E8 (Nitroreductase domain-containing protein); A0A182PC49 (Abhydro_lipase domain-containing protein); A0A182PEC6 (Methionine aminopeptidase)
Mixed, incl. Methylglyoxal metabolic process, and Glyoxalase/fosfomycin resistance/dioxygenase domain: A0A182NZS5 (Uncharacterized protein); A0A182P185 (Lactamase_B domain-containing protein); A0A182P1D1 (VOC domain-containing protein); A0A182P935 (Uncharacterized protein); A0A182PD74 (Lactamase_B domain-containing protein); A0A182PF67 (Protein osiris 12)
Mixed, incl. Alpha/beta hydrolase fold, and Patatin-like phospholipase domain-containing protein: A0A182P083 (Uncharacterized protein); A0A182P308 (Lipase); A0A182P309 (Uncharacterized protein); A0A182P6G5 (AMP-binding domain-containing protein); A0A182P901 (Uncharacterized protein); A0A182PA26 (Lipase); A0A182PDH7 (Uncharacterized protein); A0A182PGJ5 (Uncharacterized protein); A0A182PJJ9 (Lipase); A0A182PJN2 (Uncharacterized protein); A0A182PLQ4 (Vitellogenin domain-containing protein); A0A182PLV5 (Uncharacterized protein); A0A182PM76 (AB hydrolase-1 domain-containing protein); A0A182PPN0 (AB hydrolase-1 domain-containing protein); A0A182PPN1 (Uncharacterized protein); A0A182PTV0 (Uncharacterized protein); A0A182PTV1 (PNPLA domain-containing protein); A0A182PTV2 (PNPLA domain-containing protein); A0A182PVW3 (Lipase)
Mixed, incl. Palmitoyl protein thioesterase, and Patatin-like phospholipase domain-containing protein: A0A182P309 (Uncharacterized protein); A0A182P6G5 (AMP-binding domain-containing protein); A0A182P901 (Uncharacterized protein); A0A182PDH7 (Uncharacterized protein); A0A182PJN2 (Uncharacterized protein); A0A182PM76 (AB hydrolase-1 domain-containing protein); A0A182PPN0 (AB hydrolase-1 domain-containing protein); A0A182PPN1 (Uncharacterized protein); A0A182PTV0 (Uncharacterized protein); A0A182PTV1 (PNPLA domain-containing protein); A0A182PTV2 (PNPLA domain-containing protein)
Palmitoyl protein thioesterase, and Long-chain fatty acid biosynthetic process: A0A182P6G5 (AMP-binding domain-containing protein); A0A182P901 (Uncharacterized protein); A0A182PDH7 (Uncharacterized protein); A0A182PJN2 (Uncharacterized protein); A0A182PTV0 (Uncharacterized protein)
Patatin-like phospholipase domain-containing protein, and Lysophosphatidic acid acyltransferase activity: A0A182PM76 (AB hydrolase-1 domain-containing protein); A0A182PPN0 (AB hydrolase-1 domain-containing protein); A0A182PPN1 (Uncharacterized protein); A0A182PTV1 (PNPLA domain-containing protein); A0A182PTV2 (PNPLA domain-containing protein)
Short-chain dehydrogenase/reductase SDR, and Vitamin E: A0A182P0X9 (Cytochrome P450 301A1); A0A182P2G3 (FKBP_N_2 domain-containing protein); A0A182P2T1 (CRAL_TRIO_N domain-containing protein); A0A182P2T2 (CRAL-TRIO domain-containing protein); A0A182P2T3 (CRAL-TRIO domain-containing protein); A0A182P2T4 (CRAL_TRIO_N domain-containing protein); A0A182P388 (Uncharacterized protein); A0A182P3Q7 (KH domain-containing protein); A0A182P527 (Uncharacterized protein); A0A182P529 (Uncharacterized protein); A0A182P5J6 (Uncharacterized protein); A0A182P886 (Uncharacterized protein); A0A182P9A1 (Uncharacterized protein); A0A182P9H0 (Uncharacterized protein); A0A182P9H1 (DUF725 domain-containing protein); A0A182P9H2 (CRAL-TRIO domain-containing protein); A0A182P9X0 (Uncharacterized protein); A0A182PD19 (Uncharacterized protein); A0A182PF70 (Uncharacterized protein); A0A182PFZ7 (Sm domain-containing protein); A0A182PGB9 (Uncharacterized protein); A0A182PGC0 (CRAL-TRIO domain-containing protein); A0A182PL04 (Uncharacterized protein); A0A182PN69 (Uncharacterized protein); A0A182PNU8 (Uncharacterized protein); A0A182PPJ0 (Uncharacterized protein); A0A182PPK6 (Uncharacterized protein); A0A182PPM8 (CRAL-TRIO domain-containing protein); A0A182PQF5 (Uncharacterized protein); A0A182PRZ3 (Uncharacterized protein); A0A182PSU8 (Uncharacterized protein); A0A182PU34 (CRAL-TRIO domain-containing protein); A0A182PUY0 (Uncharacterized protein)
Short-chain dehydrogenase/reductase SDR, and Vitamin E: A0A182P0X9 (Cytochrome P450 301A1); A0A182P2G3 (FKBP_N_2 domain-containing protein); A0A182P2T1 (CRAL_TRIO_N domain-containing protein); A0A182P2T2 (CRAL-TRIO domain-containing protein); A0A182P2T3 (CRAL-TRIO domain-containing protein); A0A182P2T4 (CRAL_TRIO_N domain-containing protein); A0A182P388 (Uncharacterized protein); A0A182P3Q7 (KH domain-containing protein); A0A182P527 (Uncharacterized protein); A0A182P5J6 (Uncharacterized protein); A0A182P886 (Uncharacterized protein); A0A182P9A1 (Uncharacterized protein); A0A182P9H0 (Uncharacterized protein); A0A182P9H2 (CRAL-TRIO domain-containing protein); A0A182P9X0 (Uncharacterized protein); A0A182PD19 (Uncharacterized protein); A0A182PF70 (Uncharacterized protein); A0A182PFZ7 (Sm domain-containing protein); A0A182PGC0 (CRAL-TRIO domain-containing protein); A0A182PL04 (Uncharacterized protein); A0A182PNU8 (Uncharacterized protein); A0A182PPJ0 (Uncharacterized protein); A0A182PPK6 (Uncharacterized protein); A0A182PPM8 (CRAL-TRIO domain-containing protein); A0A182PQF5 (Uncharacterized protein); A0A182PRZ3 (Uncharacterized protein); A0A182PSU8 (Uncharacterized protein); A0A182PUY0 (Uncharacterized protein)
Short-chain dehydrogenase/reductase SDR, and Vitamin E: A0A182P0X9 (Cytochrome P450 301A1); A0A182P2G3 (FKBP_N_2 domain-containing protein); A0A182P2T1 (CRAL_TRIO_N domain-containing protein); A0A182P2T2 (CRAL-TRIO domain-containing protein); A0A182P2T4 (CRAL_TRIO_N domain-containing protein); A0A182P388 (Uncharacterized protein); A0A182P3Q7 (KH domain-containing protein); A0A182P527 (Uncharacterized protein); A0A182P5J6 (Uncharacterized protein); A0A182P886 (Uncharacterized protein); A0A182P9A1 (Uncharacterized protein); A0A182P9X0 (Uncharacterized protein); A0A182PD19 (Uncharacterized protein); A0A182PFZ7 (Sm domain-containing protein); A0A182PL04 (Uncharacterized protein); A0A182PNU8 (Uncharacterized protein); A0A182PPJ0 (Uncharacterized protein); A0A182PPK6 (Uncharacterized protein); A0A182PPM8 (CRAL-TRIO domain-containing protein); A0A182PQF5 (Uncharacterized protein); A0A182PRZ3 (Uncharacterized protein); A0A182PSU8 (Uncharacterized protein); A0A182PUY0 (Uncharacterized protein)
Retinol metabolism: A0A182P0X9 (Cytochrome P450 301A1); A0A182P2G3 (FKBP_N_2 domain-containing protein); A0A182P2T1 (CRAL_TRIO_N domain-containing protein); A0A182P388 (Uncharacterized protein); A0A182P3Q7 (KH domain-containing protein); A0A182P5J6 (Uncharacterized protein); A0A182P886 (Uncharacterized protein); A0A182P9A1 (Uncharacterized protein); A0A182P9X0 (Uncharacterized protein); A0A182PL04 (Uncharacterized protein); A0A182PPJ0 (Uncharacterized protein); A0A182PPK6 (Uncharacterized protein); A0A182PPM8 (CRAL-TRIO domain-containing protein); A0A182PQF5 (Uncharacterized protein); A0A182PRZ3 (Uncharacterized protein); A0A182PSU8 (Uncharacterized protein); A0A182PUY0 (Uncharacterized protein)
Retinal metabolic process, and Anaphase-promoting complex, cyclosome, subunit 3: A0A182P2G3 (FKBP_N_2 domain-containing protein); A0A182P3Q7 (KH domain-containing protein); A0A182P9X0 (Uncharacterized protein); A0A182PL04 (Uncharacterized protein); A0A182PPK6 (Uncharacterized protein); A0A182PQF5 (Uncharacterized protein)
NAD-retinol dehydrogenase activity, and Short chain dehydrogenase: A0A182P0X9 (Cytochrome P450 301A1); A0A182P388 (Uncharacterized protein); A0A182P886 (Uncharacterized protein); A0A182PPJ0 (Uncharacterized protein); A0A182PPM8 (CRAL-TRIO domain-containing protein); A0A182PSU8 (Uncharacterized protein); A0A182PUY0 (Uncharacterized protein)
Synthesis and degradation of ketone bodies, and Vitamin E: A0A182P2T2 (CRAL-TRIO domain-containing protein); A0A182P2T4 (CRAL_TRIO_N domain-containing protein); A0A182P527 (Uncharacterized protein); A0A182PD19 (Uncharacterized protein); A0A182PFZ7 (Sm domain-containing protein); A0A182PNU8 (Uncharacterized protein)
Glycolysis, and Pentose phosphate pathway: A0A182P065 (Fructose-bisphosphate aldolase); A0A182P0G3 (Uncharacterized protein); A0A182P0K1 (Uncharacterized protein); A0A182P1B9 (Glucose-6-phosphate 1-dehydrogenase); A0A182P2E4 (Phosphoglycerate mutase); A0A182P2W2 (Glucose-6-phosphate 1-epimerase); A0A182P3I4 (ATP-dependent 6-phosphofructokinase); A0A182P4R1 (MOFRL domain-containing protein); A0A182P5H0 (Phosphoglycerate kinase); A0A182P6Q6 (6-phosphogluconate dehydrogenase, decarboxylating); A0A182P825 (Uncharacterized protein); A0A182P826 (Glyceraldehyde-3-phosphate dehydrogenase); A0A182P9C7 (Uncharacterized protein); A0A182P9G5 (Uncharacterized protein); A0A182PA19 (N-acetylglucosamine-6-phosphate deacetylase); A0A182PAV1 (Uncharacterized protein); A0A182PCC4 (Ribokinase); A0A182PCY1 (Uncharacterized protein); A0A182PD16 (acidPPc domain-containing protein); A0A182PET9 (Uncharacterized protein); A0A182PFK4 (6-phosphogluconolactonase); A0A182PFQ3 (Uncharacterized protein); A0A182PGC1 (Glucose-6-phosphate isomerase); A0A182PGM5 (Triosephosphate isomerase); A0A182PI87 (Phosphotransferase); A0A182PJD7 (Uncharacterized protein); A0A182PK16 (Mannose-6-phosphate isomerase); A0A182PLD2 (Ribulose-phosphate 3-epimerase); A0A182PLG0 (Phosphoglycerate mutase); A0A182PM03 (6PF2K domain-containing protein); A0A182PM04 (Uncharacterized protein); A0A182PN67 (Uncharacterized protein); A0A182PQX6 (Transaldolase); A0A182PR26 (BcrAD_BadFG domain-containing protein); A0A182PSA6 (Uncharacterized protein); A0A182PTN1 (Uncharacterized protein); A0A182PWA9 (Pyruvate kinase); A0A182PWJ0 (Uncharacterized protein); A0A240PKU2 (Uncharacterized protein); A0A240PN31 (ATP-dependent 6-phosphofructokinase); A0A240PPG1 (ATP-dependent 6-phosphofructokinase)
Glycolysis, and Pentose phosphate pathway: A0A182P065 (Fructose-bisphosphate aldolase); A0A182P0G3 (Uncharacterized protein); A0A182P0K1 (Uncharacterized protein); A0A182P1B9 (Glucose-6-phosphate 1-dehydrogenase); A0A182P2E4 (Phosphoglycerate mutase); A0A182P2W2 (Glucose-6-phosphate 1-epimerase); A0A182P3I4 (ATP-dependent 6-phosphofructokinase); A0A182P4R1 (MOFRL domain-containing protein); A0A182P5H0 (Phosphoglycerate kinase); A0A182P6Q6 (6-phosphogluconate dehydrogenase, decarboxylating); A0A182P825 (Uncharacterized protein); A0A182P826 (Glyceraldehyde-3-phosphate dehydrogenase); A0A182P9C7 (Uncharacterized protein); A0A182PAV1 (Uncharacterized protein); A0A182PCC4 (Ribokinase); A0A182PCY1 (Uncharacterized protein); A0A182PFK4 (6-phosphogluconolactonase); A0A182PFQ3 (Uncharacterized protein); A0A182PGC1 (Glucose-6-phosphate isomerase); A0A182PGM5 (Triosephosphate isomerase); A0A182PI87 (Phosphotransferase); A0A182PJD7 (Uncharacterized protein); A0A182PK16 (Mannose-6-phosphate isomerase); A0A182PLD2 (Ribulose-phosphate 3-epimerase); A0A182PLG0 (Phosphoglycerate mutase); A0A182PM03 (6PF2K domain-containing protein); A0A182PM04 (Uncharacterized protein); A0A182PN67 (Uncharacterized protein); A0A182PQX6 (Transaldolase); A0A182PSA6 (Uncharacterized protein); A0A182PTN1 (Uncharacterized protein); A0A182PWA9 (Pyruvate kinase); A0A182PWJ0 (Uncharacterized protein); A0A240PKU2 (Uncharacterized protein); A0A240PN31 (ATP-dependent 6-phosphofructokinase); A0A240PPG1 (ATP-dependent 6-phosphofructokinase)
Glycolytic process, and Alpha-D-phosphohexomutase superfamily: A0A182P065 (Fructose-bisphosphate aldolase); A0A182P0G3 (Uncharacterized protein); A0A182P2E4 (Phosphoglycerate mutase); A0A182P2W2 (Glucose-6-phosphate 1-epimerase); A0A182P3I4 (ATP-dependent 6-phosphofructokinase); A0A182P4R1 (MOFRL domain-containing protein); A0A182P5H0 (Phosphoglycerate kinase); A0A182P825 (Uncharacterized protein); A0A182P826 (Glyceraldehyde-3-phosphate dehydrogenase); A0A182PAV1 (Uncharacterized protein); A0A182PCC4 (Ribokinase); A0A182PCY1 (Uncharacterized protein); A0A182PFQ3 (Uncharacterized protein); A0A182PGC1 (Glucose-6-phosphate isomerase); A0A182PGM5 (Triosephosphate isomerase); A0A182PI87 (Phosphotransferase); A0A182PK16 (Mannose-6-phosphate isomerase); A0A182PLG0 (Phosphoglycerate mutase); A0A182PM03 (6PF2K domain-containing protein); A0A182PM04 (Uncharacterized protein); A0A182PQX6 (Transaldolase); A0A182PTN1 (Uncharacterized protein); A0A182PWA9 (Pyruvate kinase); A0A182PWJ0 (Uncharacterized protein); A0A240PKU2 (Uncharacterized protein); A0A240PN31 (ATP-dependent 6-phosphofructokinase); A0A240PPG1 (ATP-dependent 6-phosphofructokinase)
Glycolytic process, and Alpha-D-phosphohexomutase superfamily: A0A182P065 (Fructose-bisphosphate aldolase); A0A182P0G3 (Uncharacterized protein); A0A182P2E4 (Phosphoglycerate mutase); A0A182P2W2 (Glucose-6-phosphate 1-epimerase); A0A182P3I4 (ATP-dependent 6-phosphofructokinase); A0A182P4R1 (MOFRL domain-containing protein); A0A182P5H0 (Phosphoglycerate kinase); A0A182P826 (Glyceraldehyde-3-phosphate dehydrogenase); A0A182PAV1 (Uncharacterized protein); A0A182PCC4 (Ribokinase); A0A182PCY1 (Uncharacterized protein); A0A182PFQ3 (Uncharacterized protein); A0A182PGC1 (Glucose-6-phosphate isomerase); A0A182PGM5 (Triosephosphate isomerase); A0A182PI87 (Phosphotransferase); A0A182PLG0 (Phosphoglycerate mutase); A0A182PQX6 (Transaldolase); A0A182PTN1 (Uncharacterized protein); A0A182PWA9 (Pyruvate kinase); A0A182PWJ0 (Uncharacterized protein); A0A240PKU2 (Uncharacterized protein)
